# AT5G18450 targets

Organism: Arabidopsis thaliana
Source: PlantRegMap

Targets with a motif in open or footprinted chromatin (1280):
AT5G51380, AT5G16010, ATS2, AT1G04945, ATL43, STIPL1, RLT2, WRKY15, AT5G19050, AT1G56180, SDHAF2, EMB3143, AT2G41190, PRA1.F4, AT1G10320, AT1G74370, AT1G75335, AT4G18460, CKB2, AT3G24506, NDL1, AT3G02760, AT5G18200, FtsHi1, NHX6,
AT5G18920, AT1G74060, AT4G33666, ATE2, CYCD3;3, AT1G02060, AT5G50230, AT2G44640, CLV1, AT5G63380, SOX, AT1G30755, AT3G13500, AT4G23500, AT5G53440, NLA, AT5G49435, AT2G37362, AT3G04350, AT5G24879, EMB2788, EDA16, GATL4, BMY2, AT5G02280,
AT1G77480, DAA1, NAP7, AT1G07990, AT3G51265, AT3G53870, AT3G26147, AT1G06210, AT1G79070, AT4G08580, AT5G28262, TTL3, AT1G48640, AT2G01710, SUVH3, AT3G10030, RHC2A, AT2G22400, AT2G41950, AT2G31740, AT5G44450, AT5G42770, AT2G17030, ABA1, LPA1,
AT1G21000, CLUB, IAA13, AT1G19130, AT5G40530, AT2G17240, ELO3, AT5G02502, TBL30, AT1G62421, AT5G41265, AT3G29310, PIMT2, AT1G55625, AT4G18590, AT1G43245, AT5G14730, AT3G28480, AT5G56530, RAN3, AT2G46420, PDV2, AT1G24350, PIA1, LSP1,
DFB, AT1G56130, AT3G62360, PFK6, ATL63, AT3G57460, ECR1, SUB1, AT4G20030, AT4G23930, AT1G44960, AT3G06150, AT5G09540, AT1G12810, ALMT9, VIP3, AT2G32200, AT3G02080, AT1G51310, AT5G17370, RAD23A, AT3G47530, AT5G11760, AT1G48950, FLA13,
AT3G58660, BAG6, AT4G00893, RBL2, AT1G60505, AT3G10680, AT5G17847, AT1G06200, AT1G72030, AT1G60080, GONST3, AT1G14990, AT1G21770, AT1G16650, AT1G72100, LACS9, AT3G11591, AT5G01940, ROS3, AT3G44190, AUG2, AT2G23120, AT4G22760, AT4G01200, AT2G46230,
AT1G26160, OTP51, AT5G25800, CRR3, AT4G19150, DFC, AT5G19150, AT3G09750, PDC2, AT5G11480, AT4G38890, TOC64-V, AT5G25475, AT5G25754, AT5G40510, TET4, AT4G00530, AT1G14310, ETP1, UBC32, AT1G05350, CIPK4, NUC, AT2G39805, AT3G54930,
AT3G13740, AT1G01725, AT5G25020, AT1G06630, AT3G23750, FER3, AT1G08710, PEP, AT3G28720, AT4G20840, AT1G15260, emb2737, AT3G55780, AtSPO22, APX6, AT4G24440, AT1G20550, AT5G25757, AT3G49100, PyrD, AT1G53785, AT4G02530, GID1C, MYC3, AT5G62580,
AT1G12800, CDC48C, AT5G11960, AT5G19960, AT2G47115, AT2G27505, AT5G45428, AT3G46750, AT1G33680, AT1G23970, AT5G13780, AT5G41270, AT3G19970, AT4G31520, AT4G25680, AT5G27990, AIRP2, AT5G40590, PLS, ELF4-L4, AT2G01300, PUB22, AT2G25740, AT1G74456, OCT3,
MTP11, AT4G14805, AT5G06330, AT5G65445, p24beta2, AT5G07890, PRT1, AT5G03100, AT4G18465, AT1G14060, AT5G61120, PEX11E, UDG4, PP2-A7, AtPOT1b, DMS11, AT3G02480, Fes1C, AT4G16915, PPa4, RPL23AA, emb1427, AT5G58410, EDA41, CCR3,
NRAMP1, AT4G33920, RRS1, AT1G54680, FPA, SDG20, DBR1, SINAT2, AT5G54970, CER9, AT2G36410, AT3G25210, AT5G06120, AT1G55140, CFM2, AT3G61105, XPB2, AT1G54310, AT3G57440, AT1G36730, AT3G26920, AXS1, emb2742, ASN3, AT2G47830,
AT5G05965, UPL4, AT3G07300, PRR9, AT2G44660, UMAMIT42, AT1G34315, GSTU13, AT5G08420, AT3G15260, CYP94B3, AGP9, AT5G13760, ATS1, GRP23, AT1G24580, POR C, LSF1, ISPF, AT2G36140, HCEF1, UNE2, AT1G02190, HYP1, AT3G25660,
CXE13, AT2G15560, AT1G14300, AT5G06350, AT4G35295, AT3G26730, CYP86A4, AT4G34090, AT1G16000, PDE320, AT2G02440, COPT4, AT5G42110, VMA10, LTPG1, AT3G22100, AT5G63290, ENODL7, SETH3, AMT1;1, AT1G54670, LCD1, AT1G73550, AT5G40520, AT4G18580,
AT4G08455, AT3G48490, AT3G14595, ALMT6, RPT5B, AT1G32620, AT-HF, AT4G26480, AT1G09110, AT5G11230, AT1G17520, AT3G01705, MSR1, AT1G51980, AT3G61820, AT1G09280, emb2734, AT3G56120, AT2G20722, HVA22K, AT1G27420, RPS4, AT4G23330, ATOEP16-2, AT5G67510,
CBL3, CNX3, AT4G33960, AT5G25230, AT2G42720, UBP7, AT5G14030, PME44, AT3G08810, PERK14, AT2G31140, AT1G07119, AT5G46390, ESP1, AT3G18870, AT2G15320, AT2G46662, ARP6, AT5G06280, AT2G24360, AT1G77040, EDA9, AT1G48580, AT3G09410, AT1G51580,
AT1G14460, AT2G35220, MIR777, AGL30, AT3G13277, AT3G03100, AT3G19900, AT5G05330, AT3G04732, KMS2, EXPA7, AT1G18280, AT5G08110, AT2G28400, AT3G03320, AT4G31615, NIMIN-3, AT1G53760, SRF6, PABN1, CKA3, AT1G15240, AT1G48200, AT5G27390, tny,
AT4G12640, AT1G20100, AT2G29060, AT2G37310, SIP2, AT5G63300, AT5G18800, GSL8, FIB1, emb2411, AT5G10910, AT1G78990, AT5G40970, AT3G55600, PGSIP6, AT5G18180, LBD11, SPPL1, AT1G72190, RPSAb, CFIM-25, OPT4, AT2G46910, IDD5, COI1,
GATA17, AT5G53080, AT1G17450, AT1G07615, AT2G30530, GIP1, AT2G25520, AT1G71420, AT3G17626, AT3G52960, TLP11, FdC2, ARR7, AT5G61412, AT3G62370, FHY1, AT2G28920, AT4G25719, NDB2, AT2G43690, SEC8, AT4G16900, AT4G17560, AT5G62950, AT3G19560,
AT3G08910, AT1G71350, PHR1, AT4G27050, PEX4, AT4G34950, IDA, CPNIFS, AT2G26030, AT3G58640, CID9, ACC1, HVA22B, AT1G51370, PAP8, NRPA2, UBP6, AT5G47030, RANGAP1, AT4G12005, AT3G07055, ITPK1, UGP2, PHS1, AT4G16105,
AT3G58600, AT1G03650, AT1G11640, MEE50, AT3G01800, CDSP32, AT1G05280, AT5G52380, SK21, AT2G32320, AT5G04840, AT5G41612, HCA2, UBC10, TOC75-III, AT1G27470, AT3G44010, AT3G52742, SAUR9, ARC3, AT4G15030, ENODL18, AT3G02650, AT5G01200, RLP51,
CNGC18, AT5G48980, MYBR1, AT5G15175, AT3G45030, UBA 2, ASG3, AT1G68140, NRAMP5, AT2G22530, AT4G23910, FAS2, AT2G37035, AT1G07170, AT1G20580, AT3G13275, AT1G14780, AT4G38225, SEC15B, AT1G50000, AT1G11710, AT1G02110, AT3G42630, AT3G61825, cpHsc70-1,
AT2G32560, AT5G14850, AT3G55160, AT3G47630, AGP17, AT5G63440, AT2G01920, INO80, AT3G06520, AT3G05000, AT3G62810, NAC019, AT2G48100, AT4G27870, GSTU27, AT4G33355, FBA2, AT1G75200, AT2G41650, AT3G63400, CAT5, AT3G44430, AT5G03890, PCB2, CB5LP,
AT5G46030, TIM23-1, AT2G36300, AT5G51110, HA2, IMD2, PSB28, AT5G45790, DRB4, AT3G22415, AT5G08075, AT5G25752, AT2G18840, AT5G53070, AT3G51510, ORC1B, AT4G27720, AT1G32610, CIPK7, AT3G07760, AT1G28815, AT1G01890, AT4G32350, AT5G50360, AT1G03610,
SNL6, AT1G48550, AT2G40760, MHK, AT2G39000, ROC7, AT3G51980, AT3G11450, AT1G15250, AT4G33905, MOS7, EXO84B, AT5G10700, PDCB5, AT5G06360, LWD2, AGL26, AT3G11110, AT1G55630, DRIP2, HAM2, AT2G45530, AT5G04050, AT3G51180, AT3G54000,
NAC004, AT3G19630, GTE6, AT4G33400, AT5G04885, AT3G60960, Lhca6, AT5G01910, AT2G38330, RBP45B, TSK, AT2G27480, ABCI20, AT3G17620, ATSUV3, AT1G71070, AT1G71430, CYCP4;1, Tic20-I, AT5G38810, AT5G16420, AT5G24450, AT5G01010, AT1G71850, TPP2,
AT1G12020, GLY2, AT5G10540, EMB93, AT2G44255, ASG4, AT5G35570, AT1G15530, AT2G41945, AT5G37485, AT1G17145, AT1G10720, CINV1, XXT5, CSR1, AT4G40050, UBQ14, EMB1303, PFD3, RALF23, AT3G62950, AT5G19025, AT5G41860, TDP1, PTP1,
AT3G01920, AT1G79290, AT1G48560, CML37, PRA1.G1, AT5G24880, RABA2D, AT3G59068, AT2G20250, AT3G26950, NFXL2, RPL4, AT3G05858, AT5G10950, NF-YC1, NDL3, AT2G43140, SRF8, AtLEA4-1, AT1G18560, AT1G03940, AT5G61170, AT1G32530, TBL1, AT1G09640,
AT2G40010, ARFC1, AT1G51550, AT5G19151, PEX13, AT4G31530, FBH4, AT3G50140, AT1G33415, AT1G22320, AT5G20740, AT2G42670, AT5G12410, AT4G32295, PNM1, CYP705A8, AT5G01445, GPT2, AT5G05985, LEJ1, AT1G77940, AT5G08415, DELTA-TIP, PFK2, AT4G13450,
OTLD1, AT1G65080, AT2G23390, TCP-1, AT1G33250, ATMRK1, G6PD5, AT1G25275, AT4G28020, AT5G10900, RPS28, PRA1.A2, AACT1, AT2G28790, AT3G48460, AT1G73885, AT5G10710, TEX1, MES11, ERF-1, AT5G42840, RS27A, ELP2, AT2G39975, AT4G00895,
AT5G64400, AT2G43235, AT5G55580, FEI1, PUB23, AT2G30560, AT2G33140, AT5G05670, HVA22H, RH20, AT3G02420, AT5G24340, AT1G03687, CESA2, SYN1, BAM7, AT3G52285, TAF15, AT1G20480, HMGB5, SDN2, AT4G05460, RPS15AD, AT5G16860, AT2G23070,
AT4G25210, AT2G23118, AT2G36430, AT5G19900, BTF3, AT2G34970, PDIL5-1, AT5G15870, AT4G09012, AT3G13223, ICME-LIKE2, FAP1, AT2G44820, AT4G17085, AT3G63380, AT4G02725, AT4G10740, CPB, EIF3E, AT3G56830, NSN1, AT1G07160, AT3G09630, AT5G60963, PUT5,
LSMT-L, AT5G53490, LHCB2.1, AT1G02740, CAF1, ZIP6, AT1G61700, AT5G38990, AT4G39360, AT2G37555, NRAMP6, AT2G27410, AT4G14840, FRI, RPI2, AT5G48200, AT1G76590, AT1G12180, IRX14, AT3G23690, AT1G04910, AT4G29700, AT3G52765, AT5G28610, AT1G30910,
AT3G05220, AAE14, AT5G57345, AT1G62422, AT2G21290, AT2G23321, PQL3, PIP2A, DEAR2, RD21A, UKL3, AT2G32315, AT2G42650, AT3G45820, AT4G29870, LHCB4.2, AT5G49040, NTRC, AT1G20065, TUA2, HIT3, AT1G75860, AT1G62970, AT3G10720, PWP2,
DPMS1, AT3G01790, AT3G14120, AT1G33290, XXT4, THO5, AT1G02180, AT2G20920, AT5G26790, AT4G33660, AT1G61690, AT4G02720, FIO1, AT1G79075, AT1G06002, AT5G45360, PAP13, AT3G09890, SAH7, AT3G52860, AT1G72020, RLK902, REV7, ELF7, AT4G25070,
AT5G08660, AT5G52070, AT1G72570, AT5G24740, RIBA2, NAGK, AT2G21300, AT1G13390, MEF29, AT1G03290, SK5, AT1G28540, AT1G02890, AT1G48010, PLSP1, AT1G31870, AT3G03150, AT3G56510, sks5, AT1G32630, MYB77, BZIP60, MIR848, IMS1, AT4G34910,
AT5G53310, NET3A, AT2G20723, AT5G62900, AT3G24840, EIP9, AT3G51270, AT3G61260, AT3G25430, PD1, Y14, TIP2;2, PRA1.E, LKP2, AT1G36732, eIF6A, HO4, AT5G62840, MSR2, ATGRIP, AT5G12850, AT1G01810, AT5G11840, ADC1, AT1G71370,
AT3G26700, DBP1, AT2G37585, AT3G18230, GYRB2, ABCG32, AT2G06000, AT4G24330, AT2G39020, AT2G01820, AT2G41760, HTB11, AT3G16010, AT3G29330, HSFA1E, MAML-4, AT2G32415, AT3G05570, FHIT, AT2G24990, CLE40, AT3G56130, AT4G13500, DRM2, CXIP1,
AT1G75870, PHYD, FLD, UREF, TRX3, SHOT1, CRK24, AT3G25910, AT4G36660, DHAR3, AT2G30362, AT2G17020, AT1G70600, AT1G28070, MIR414, AT1G18460, AT1G73940, AT3G09730, AT3G61100, AT1G61770, AT5G01175, AT1G20060, AT3G61080, ULT1, AT5G44574,
ACD6, EMB1075, RABA1d, AT3G23171, AlaAT1, PP2-A15, RHB1A, AT5G27970, AT5G06670, SOS5, THY-2, AT1G11125, AT3G10610, AT2G44730, AT2G47660, AT5G54240, AT3G25716, AT2G03130, AT3G07565, AT1G02160, MFP1, AT2G28720, AT5G02815, AT5G58450, AT5G48730,
AT3G49796, AT4G15610, HUB2, AT3G04600, AT3G50230, HEN2, AT1G74630, CDPK6, AT3G06470, MAF3, AT4G37090, AT3G18950, EMB2762, APK2B, AT2G41178, SK20, AT5G04320, AT4G14920, PAT1, AT4G38670, NF-YB11, AT1G01448, AT1G21350, MMZ2, THM1,
AT3G61010, AT4G17760, AT1G70220, AT1G15290, AT4G30150, IAA7, AT5G11490, 2-Cys Prx B, AT2G40460, AT2G25800, GTG1, PGSIP2, AT5G01780, AT3G13700, AT2G26470, AT4G12050, ARFA1D, AT5G07140, HON4, DHDPS1, RAB11c, AT3G56300, IAA19, GDPD5, AT3G09580,
PAB4, AT4G13720, TAF15b, AT1G26470, AT1G15740, AT1G60820, FAC1, SULA, AT3G57570, FBA4, AT1G27090, ABCC14, AT3G13175, KEA4, PRORP2, AT2G42230, AT5G07135, AT5G53850, AT5G41170, RS31a, AT4G02820, EYE, AT1G22882, AT5G67411, AT3G13440,
AT1G31410, AT1G78790, AT3G52130, AT3G11460, ETR1, AT5G01070, RBL, AGP18, MED22B, OTP43, CYCP1;1, AT2G44630, emb1974, AT3G09500, ORC4, ZPR1, AT3G47610, AT1G20110, FIP2, AT3G19360, AT4G33467, AT2G36854, AT5G49500, ABO5, AT5G65207,
AT4G37530, AT1G06840, AT4G39838, AT1G10330, SPS1F, AT5G04480, MCM8, AT3G21295, AT5G47090, MYB94, AT1G11220, AT4G27280, ATXR6, LACS6, AT5G42470, RAN-1, AT1G49610, AT2G47740, LCV1, AT3G14920, AT4G01865, AT1G16570, AT5G63370, AT3G12835, GLYI8,
AT5G39410, AT3G09720, ELF4, XDH2, AT5G20700, AT3G63480, AT5G56140, AT5G11650, STN8, AT2G21720, NF-YC11, HIS1-3, SAR1, AT-IE, EMB2770, AT5G64572, PAR2, GLP5, AT3G58110, cpHsc70-2, AT2G46160, AT4G27660, EIF4B1, BPM4, AT2G23348,
AT5G66860, AT3G26630, RPL24, AT3G01820, ALPHA-VPE, AT3G62710, SECE1, TIFY10B, AT2G18900, NAGS2, AT1G75210, AT4G39320, AT3G49560, SLO1, AT1G53780, AT3G29305, AT5G65615, AT1G11630, AMK2, PUB17, AT2G03320, AT1G02960, iPGAM1, AT1G08845, UBP17,
AT2G04420, WLIM2b, AT1G70590, AT2G04410, AT1G50410, AT3G58140, AT3G19740, GolS2, AT4G37380, MGT7, GSTF10, AT1G03250, RIC7, ABCB26, AT5G58530, G3Pp4, EULS3, AT1G73710, AT1G08210, AT1G14640, HWI1, AT4G16840, RAB1C, AT4G02940, AT3G62200,
APC7, AT3G11250, AT1G48210, AT5G41350, AT5G04440, RIN1, SYP132, HSF1, AT3G18190, AT2G20060, FRS5, UBQ10, AT5G42950, AT5G67170, AT2G02400, ENO1, WRKY25, AT5G58620, AT5G27730, AT5G04047, AT5G02220, PSK2, AT5G67220, AT1G70990, AT3G59640,
PAP15, AT2G14255, UCC2, AT2G36920, AT2G35040, AT1G15230, AT3G45740, AT1G57720, MIR156h, AT4G30990, RLP16, AT5G16220, AT5G55220, ATAN11, GLCAK, AT5G38212, 4CL1, HA1, ATRAD17, ACP3, AT1G69070, PP2-B1, AT5G18790, AT5G08200, MORF6,
AT2G42240, AT1G15125, AT4G24610, AT1G67190, MSH3, AT3G45830, AT2G35795, AT5G41420, MIR161, AT1G22610, ARF17, AT3G16990, AT4G10750, AGG3, AT5G58412, AT2G20784, AT3G27865, PSB27, AT1G65070, SVL1, AT2G35050, AT1G09421, AT2G15910, PERK13, AT1G05720,
AT5G18661, AT1G78265, AT1G59885, AT3G30380, AT4G25710, AT5G61880, AT3G18210, AT5G66120, AT2G37320, AT5G63940, AT4G22120, AT1G05210, AT1G27480, EMB2786, CYTC6A, AT1G31760, AT1G18680, OCT4, CNGC5, GLYI7, AT5G44090, AT3G13630, TERT, PFL, AT1G79080,
MEE12, AT2G03240, AQI, ACT8, AT3G62620
